# Steroid degradation - Acinetobacter radioresistens
KEGG pathway arj00984
Organism: Acinetobacter radioresistens (Prokaryotes > Bacteria > other Gammaproteobacteria > Acinetobacter)
The steps and any description are KEGG's general ones. This genome's genes are matched to them by orthology.
Only part of this genome's gene assignments is listed here.
Class: Metabolism > Xenobiotics biodegradation and metabolism

## Reactions
- 3-[(3aS,4S,5R,7aS)-5-Hydroxy-7a-methyl-1-oxooctahydro-1H-inden-4-yl]-3-oxopropanoyl-CoA => Acetyl-CoA + (3aS,4S,5R,7aS)-5-Hydroxy-7a-methyl-1-oxooctahydro-1H-indene-4-carboxyl-CoA. 3-[(3aS,4S,5R,7aS)-5-Hydroxy-7a-methyl-1-oxooctahydro-1H-inden-4-yl]-3-oxopropanoyl-CoA + CoA <=> (3aS,4S,5R,7aS)-5-Hydroxy-7a-methyl-1-oxooctahydro-1H-indene-4-carboxyl-CoA + Acetyl-CoA (R13479, EC 2.3.1.16). Catalysed by acetyl-CoA acyltransferase: DOM24_01090.
- 9-Carboxy-6-methyl-3,7-dioxononanoyl-CoA => Acetyl-CoA + 7-Carboxy-4-methyl-5-oxoheptanoyl-CoA. 9-Carboxy-6-methyl-3,7-dioxononanoyl-CoA + CoA <=> 7-Carboxy-4-methyl-5-oxoheptanoyl-CoA + Acetyl-CoA (R13483, EC 2.3.1.16). Catalysed by acetyl-CoA acyltransferase: DOM24_01090.
- (25R)-3-Oxocholest-4-en-26-oyl-CoA <=> (25S)-3-Oxocholest-4-en-26-oyl-CoA (R13462, EC 5.1.99.4). Catalysed by alpha-methylacyl-CoA racemase: DOM24_02815.
- 4-Hydroxy-2-oxohexanoic acid => Pyruvate + Propanal. Propanal + Pyruvate <=> 4-Hydroxy-2-oxohexanoic acid (R05298, EC 4.1.3.43). Catalysed by 4-hydroxy-2-oxovalerate/4-hydroxy-2-oxohexanoate aldolase: dmpG (DOM24_01575).
- Propanal <=> Propanoyl-CoA. Propanal + NAD+ + CoA <=> Propanoyl-CoA + NADH + H+ (R09097, EC 1.2.1.87). Catalysed by acetaldehyde/propanal dehydrogenase: DOM24_01570.
- 3,24-Dioxocholest-4-en-26-oyl-CoA => Propanoyl-CoA + 3-Oxochol-4-en-24-oyl-CoA. 3,24-Dioxocholest-4-en-26-oyl-CoA + CoA <=> 3-Oxochol-4-en-24-oyl-CoA + Propanoyl-CoA (R13467, EC 2.3.1.16). Catalysed by acetyl-CoA acyltransferase: DOM24_01090.
- 3,22-Dioxochol-4-en-24-oyl-CoA => Acetyl-CoA + 3-Oxopregnene-20-carboxyl-CoA. 3,22-Dioxochol-4-en-24-oyl-CoA + CoA <=> 3-Oxopregnene-20-carboxyl-CoA + Acetyl-CoA (R13471, EC 2.3.1.16). Catalysed by acetyl-CoA acyltransferase: DOM24_01090.
